MapMan bin: Protein biosynthesis > organelle machinery > translation termination > peptide chain release factor (PrfA)
Species: Cardamine hirsuta
Database: MapMan bin assignment (PLAZA 5.0)
Identifier: 17.7.5.1
Parent bin: Protein biosynthesis > organelle machinery > translation termination

Genes assigned to this bin (2):
- CARHR142390
- CARHR173190
